DTDP-L-rhamnose biosynthesis in Pedococcus dokdonensis

Class: Carbohydrate biosynthesis. Proteins placed by automatic annotation (unreviewed entries).

Other members. Genes: SAMN04489867_0239 (A0A1H0LAN3)
